CTP biosynthesis via de novo pathway in Candida maltosa Xu316

Class: Pyrimidine metabolism. Proteins placed by automatic annotation (unreviewed entries).

Sub-pathway: CTP from UDP
Step 2 of 2: CTP synthase (glutamine hydrolyzing) (EC 6.3.4.2). Genes: G210_1584 (M3HKN1)
  UTP + L-glutamine + ATP + H2O = CTP + L-glutamate + ADP + phosphate + 2 H(+) [RHEA:26426]
